AGORA2 Prevotella ruminicola 23: Terpenoid backbone biosynthesis
Organism: Prevotella ruminicola 23
10 reactions and 9 genes.
Reactions are grouped by the subsystem they have in other AGORA2 strains.

reaction | equation | compartment | EC | gene rule | PMID
1-deoxy-D-xylulose 5-phosphate synthase | Glyceraldehyde 3-phosphate + proton + Pyruvate -> Carbon dioxide + 1-deoxy-D-xylulose 5-phosphate | cytoplasm | 4.1.3.37 | 264731.4.2805.peg | -
1-deoxy-D-xylulose reductoisomerase, reversible | 1-deoxy-D-xylulose 5-phosphate + proton + Nicotinamide adenine dinucleotide phosphate - reduced <-> 2-C-methyl-D-erythritol 4-phosphate + Nicotinamide adenine dinucleotide phosphate | cytoplasm | 1.1.1.267 | g.559.peg.2068 | -
2-C-methyl-D-erythritol 4-phosphate cytidylyltransferase | 2-C-methyl-D-erythritol 4-phosphate + CTP + proton -> 4-(cytidine 5-diphospho)-2-C-methyl-D-erythritol + Diphosphate | cytoplasm | 2.7.7.60 | g.559.peg.1884 or g.559.peg.46 or g.559.peg.982 | -
4-(cytidine 5-diphospho)-2-C-methyl-D-erythritol kinase | 4-(cytidine 5-diphospho)-2-C-methyl-D-erythritol + ATP -> 2-phospho-4-(cytidine 5-diphospho)-2-C-methyl-D-erythritol + ADP + proton | cytoplasm | 2.7.1.148 | g.559.peg.2683 | -
2-C-methyl-D-erythritol 2,4-cyclodiphosphate synthase | 2-phospho-4-(cytidine 5-diphospho)-2-C-methyl-D-erythritol -> 2-C-methyl-D-erythritol 2,4-cyclodiphosphate + CMP | cytoplasm | 4.6.1.12 | g.559.peg.1798 | -
2C-methyl-D-erythritol 2,4 cyclodiphosphate dehydratase | 2-C-methyl-D-erythritol 2,4-cyclodiphosphate + Nicotinamide adenine dinucleotide - reduced -> 1-hydroxy-2-methyl-2-(E)-butenyl 4-diphosphate + Water + Nicotinamide adenine dinucleotide | cytoplasm | 1.17.7.1 | g.559.peg.1410 | -
1-hydroxy-2-methyl-2-(E)-butenyl 4-diphosphate reductase (dmpp) | 1-hydroxy-2-methyl-2-(E)-butenyl 4-diphosphate + proton + Nicotinamide adenine dinucleotide - reduced -> Dimethylallyl diphosphate + Water + Nicotinamide adenine dinucleotide | cytoplasm | 1.17.1.2 | g.559.peg.601 | -
4-hydroxy-3-methylbut-2-enyl diphosphate reductase (NADP), reversible | 1-hydroxy-2-methyl-2-(E)-butenyl 4-diphosphate + proton + Nicotinamide adenine dinucleotide phosphate - reduced <-> Dimethylallyl diphosphate + Water + Nicotinamide adenine dinucleotide phosphate | cytoplasm | 1.17.1.2 | g.559.peg.601 | -
1-hydroxy-2-methyl-2-(E)-butenyl 4-diphosphate reductase (ipdp) | 1-hydroxy-2-methyl-2-(E)-butenyl 4-diphosphate + proton + Nicotinamide adenine dinucleotide - reduced -> Water + Isopentenyl diphosphate + Nicotinamide adenine dinucleotide | cytoplasm | 1.17.1.2 | g.559.peg.601 | -
isopentenyl-diphosphateNAD(P)+ oxidoreductase | 1-hydroxy-2-methyl-2-(E)-butenyl 4-diphosphate + proton + Nicotinamide adenine dinucleotide phosphate - reduced -> Water + Isopentenyl diphosphate + Nicotinamide adenine dinucleotide phosphate | cytoplasm | 1.17.1.2 | g.559.peg.601 | -

Genes: g.559.peg.2683, g.559.peg.601, g.559.peg.2068, 264731.4.2805.peg, g.559.peg.1410, g.559.peg.1798, g.559.peg.1884, g.559.peg.46, g.559.peg.982